XMP biosynthesis via de novo pathway in Celeribacter indicus

Class: Purine metabolism. Proteins placed by automatic annotation (unreviewed entries).

Sub-pathway: XMP from IMP
Step 1 of 1: IMP dehydrogenase (EC 1.1.1.205). Genes: guaB (P73_2196, A0A0B5E1J9)
  IMP + NAD(+) + H2O = XMP + NADH + H(+) [RHEA:11708]
